Pathway: Nitrogen metabolism - Larus michahellis (yellow-legged gull)
KEGG pathway lmic00910
Organism: Larus michahellis (yellow-legged gull) (Eukaryotes > Animals > Birds > other Neoaves)
Projected from a reference pathway through KEGG orthologs, so not all of it need apply to this organism.
Only part of this genome's gene assignments is listed here.
Class: Metabolism > Energy metabolism

Reactions:
  Ammonia => Carbamoyl phosphate. 2 ATP + Ammonia + CO2 + H2O <=> 2 ADP + Orthophosphate + Carbamoyl phosphate (R00149, EC 6.3.4.16). Catalysed by carbamoyl-phosphate synthase (ammonia): CPS1 (141746294).
  Ammonia => L-Glutamine. ATP + L-Glutamate + Ammonia <=> ADP + Orthophosphate + L-Glutamine (R00253, EC 6.3.1.2). Catalysed by glutamine synthetase: GLUL (141747851), 141751537.
  L-Glutamate <=> Ammonia. L-Glutamate + NAD+ + H2O <=> 2-Oxoglutarate + Ammonia + NADH + H+ (R00243, EC 1.4.1.3). Catalysed by glutamate dehydrogenase (NAD(P)+): GLUD1 (141744314), 141749765.
  L-Glutamate <=> Ammonia. L-Glutamate + NADP+ + H2O <=> 2-Oxoglutarate + Ammonia + NADPH + H+ (R00248, EC 1.4.1.3). Catalysed by glutamate dehydrogenase (NAD(P)+): GLUD1, 141749765.
  CO2 => HCO3-. HCO3- + H+ <=> CO2 + H2O (R10092, EC 4.2.1.1). Catalysed by carbonic anhydrase: 141739655; carbonic anhydrase 2: 141739659; carbonic anhydrase 4: CA4 (141746707).
